Organism: Mus musculus (translated from human by orthology)

Regulation collected from pathway and interaction resources:
1. Cdk1 (Cyclin-dependent kinase 1) activates [this gene product] [HPRD, PhosphoSite, SIGNOR, iPTMnet, phosphoELM; PMID 12727876, 27550518]
2. Atm (Serine-protein kinase ATM) acts on [this gene product] [SPIKE; PMID 17525332]
3. Cdk2 (Cyclin-dependent kinase 2) acts on [this gene product] [HPRD, NetworKIN, PhosphoSite, iPTMnet, phosphoELM; PMID 17570479]
4. Chfr (E3 ubiquitin-protein ligase CHFR) inhibits [this gene product] [SIGNOR; PMID 19321445]
5. Esr1 (Estrogen receptor) regulates transcription of [this gene product] [HTRIdb; PMID 18414489]
6. Phosphorylation at Ser428 by Cdk1 [HPRD, PhosphoSite, phosphoELM]
7. Phosphorylation at Thr458 by Cdk1 [HPRD, KEA, PhosphoSite, SIGNOR, phosphoELM; PMID 12727876]; Ccnb1 [SIGNOR; PMID 12727876]; Cdk2 [HPRD, KEA, PhosphoSite, phosphoELM; PMID 17570479]
8. Binding partners, no direction known: Crk [DOMINO, SPIKE; PMID 17474147]; Gdf9 [HPRD, SPIKE; PMID 16169070]; Immt [HPRD, SPIKE; PMID 16169070, 16713569]; Pja1 [HPRD, SPIKE; PMID 16169070]; Siah1a [HPRD, LMPID, SPIKE; PMID 11146551, 12626763, 16713569]

Target: Kif22
Identifier: Q3V300
Protein name: Kinesin-like protein KIF22